Organism: Arenimonas oryziterrae DSM 21050 = YC6267. Proteins placed by automatic annotation (unreviewed entries).

Sub-pathway: L-homocysteine from S-adenosyl-L-homocysteine
Step 1 of 1: adenosylhomocysteinase (EC 3.13.2.1). Genes: ahcY (N789_09735, A0A091AVU2)
  S-adenosyl-L-homocysteine + H2O = L-homocysteine + adenosine [RHEA:21708]

Pathway: L-homocysteine biosynthesis (amino-acid biosynthesis) in Arenimonas oryziterrae DSM 21050 = YC6267.
